A KEGG organism pathway
Organism: Bremia lactucae (lettuce downy mildew) (Eukaryotes > Protists > Stramenopiles > Oomycetes)
Projected from a reference pathway through KEGG orthologs, so not all of it need apply to this organism.
Only part of this genome's gene assignments is listed here.

## Reactions
* Propanoyl-CoA <=> Propenoyl-CoA. Electron-transferring flavoprotein + Propanoyl-CoA <=> Reduced electron-transferring flavoprotein + Propenoyl-CoA (R04432, EC 1.3.8.1). Catalysed by butyryl-CoA dehydrogenase: CCR75_004676 (94348433).
* Propanoyl-CoA <=> Propenoyl-CoA. Propanoyl-CoA + Oxygen <=> Propenoyl-CoA + Hydrogen peroxide (R12356, EC 1.3.3.6). Catalysed by acyl-CoA oxidase: CCR75_004642 (94348399).
* Propenoyl-CoA <=> 3-Hydroxypropionyl-CoA. 3-Hydroxypropionyl-CoA <=> Propenoyl-CoA + H2O (R03045, EC 4.2.1.17). Catalysed by enoyl-CoA hydratase / long-chain 3-hydroxyacyl-CoA dehydrogenase: CCR75_000985 (94344761).
* 3-Hydroxypropionyl-CoA <=> 3-Hydroxypropanoate. 3-Hydroxypropanoate + CoA <=> 3-Hydroxypropionyl-CoA + H2O (R03158, EC 3.1.2.4). Catalysed by 3-hydroxyisobutyryl-CoA hydrolase: CCR75_001151 (94344927).
* beta-Alanine <=> 3-Oxopropanoate. beta-Alanine + 2-Oxoglutarate <=> 3-Oxopropanoate + L-Glutamate (R00908, EC 2.6.1.19). Catalysed by 4-aminobutyrate aminotransferase: CCR75_004274 (94348031); 4-aminobutyrate aminotransferase / (S)-3-amino-2-methylpropionate transaminase: CCR75_004381 (94348138).
* L-Aspartate => beta-Alanine. L-Aspartate <=> beta-Alanine + CO2 (R00489, EC 4.1.1.15). Catalysed by glutamate decarboxylase: CCR75_005569 (94349320).
* 3-Aminopropanal => beta-Alanine. 3-Aminopropanal + NAD+ + H2O <=> beta-Alanine + NADH + H+ (R00904, EC 1.2.1.3). Catalysed by aldehyde dehydrogenase family 7 member A1: CCR75_002397 (94346165), CCR75_006647 (94350386).
* 4-Aminobutyraldehyde => 4-Aminobutanoate. 4-Aminobutyraldehyde + NAD+ + H2O <=> 4-Aminobutanoate + NADH + H+ (R02549, EC 1.2.1.3). Catalysed by aldehyde dehydrogenase family 7 member A1: CCR75_002397, CCR75_006647.

The pathway described above: beta-Alanine metabolism - Bremia lactucae (lettuce downy mildew)
KEGG pathway blac00410
Class: Metabolism > Metabolism of other amino acids
